Organism: Boechera stricta
Source: PlantRegMap
Method: promoter scan with the factor's binding motif, no further support

Genes with the motif in their promoter (506):
Bostr.0124s0007 Bostr.0124s0040 Bostr.0124s0087 Bostr.0124s0130 Bostr.0124s0135 Bostr.0124s0158 Bostr.0124s0159 Bostr.0556s0009 Bostr.0556s0010 Bostr.0556s0053 Bostr.0556s0055 Bostr.0556s0158 Bostr.0556s0199 Bostr.0556s0281 Bostr.0556s0301 Bostr.0556s0411 Bostr.0556s0529 Bostr.0556s0590 Bostr.0556s0592 Bostr.0556s0613 Bostr.0556s0667 Bostr.0556s0688 Bostr.0556s0754 Bostr.0568s0112 Bostr.0568s0213
Bostr.0568s0238 Bostr.0568s0239 Bostr.0568s0249 Bostr.0568s0409 Bostr.0568s0557 Bostr.0597s0054 Bostr.0697s0007 Bostr.0697s0019 Bostr.0697s0059 Bostr.0697s0060 Bostr.10040s0034 Bostr.10040s0061 Bostr.10040s0128 Bostr.10040s0173 Bostr.10040s0190 Bostr.10040s0209 Bostr.10040s0289 Bostr.10040s0301 Bostr.10040s0315 Bostr.10040s0337 Bostr.10058s0013 Bostr.10064s0001 Bostr.10064s0002 Bostr.10064s0052 Bostr.10064s0063
Bostr.10064s0073 Bostr.10199s0118 Bostr.10273s0089 Bostr.10273s0130 Bostr.10273s0230 Bostr.10273s0235 Bostr.10273s0370 Bostr.10273s0392 Bostr.10273s0411 Bostr.10273s0444 Bostr.10273s0477 Bostr.1040s0047 Bostr.10689s0052 Bostr.10689s0125 Bostr.11214s0004 Bostr.11366s0001 Bostr.11568s0004 Bostr.11793s0056 Bostr.11793s0057 Bostr.11928s0001 Bostr.12302s0048 Bostr.12302s0150 Bostr.12659s0001 Bostr.12659s0021 Bostr.12659s0070
Bostr.12659s0257 Bostr.12659s0270 Bostr.12659s0271 Bostr.12659s0311 Bostr.12659s0322 Bostr.12659s0329 Bostr.12722s0004 Bostr.12722s0024 Bostr.12722s0025 Bostr.12722s0026 Bostr.13083s0036 Bostr.13083s0058 Bostr.13129s0008 Bostr.13129s0233 Bostr.13129s0282 Bostr.13129s0299 Bostr.13129s0320 Bostr.13129s0356 Bostr.13129s0360 Bostr.13129s0417 Bostr.13129s0418 Bostr.13158s0125 Bostr.13158s0135 Bostr.13158s0175 Bostr.13158s0176
Bostr.13158s0183 Bostr.13158s0214 Bostr.13158s0270 Bostr.13158s0333 Bostr.13158s0339 Bostr.13175s0017 Bostr.13175s0057 Bostr.13175s0064 Bostr.13404s0020 Bostr.13404s0064 Bostr.13404s0068 Bostr.13404s0073 Bostr.13671s0003 Bostr.13671s0125 Bostr.13671s0130 Bostr.13671s0205 Bostr.13671s0219 Bostr.13671s0316 Bostr.13671s0332 Bostr.13671s0429 Bostr.13671s0476 Bostr.14419s0060 Bostr.1460s0166 Bostr.1460s0187 Bostr.14881s0012
Bostr.15654s0077 Bostr.15697s0040 Bostr.15697s0094 Bostr.15697s0172 Bostr.15697s0334 Bostr.15697s0342 Bostr.15697s0350 Bostr.15697s0395 Bostr.15697s0416 Bostr.15774s0011 Bostr.15774s0177 Bostr.15774s0187 Bostr.15774s0224 Bostr.15774s0261 Bostr.15774s0297 Bostr.16335s0038 Bostr.17402s0001 Bostr.1774s0016 Bostr.1774s0041 Bostr.17783s0001 Bostr.17783s0002 Bostr.18115s0001 Bostr.18351s0015 Bostr.18351s0069 Bostr.18351s0084
Bostr.18473s0074 Bostr.18473s0206 Bostr.18473s0288 Bostr.18473s0297 Bostr.18473s0299 Bostr.19046s0004 Bostr.19424s0003 Bostr.19424s0013 Bostr.19424s0023 Bostr.19424s0033 Bostr.19424s0088 Bostr.19424s0112 Bostr.19424s0138 Bostr.19424s0163 Bostr.19424s0231 Bostr.19424s0240 Bostr.19424s0264 Bostr.19424s0272 Bostr.19424s0302 Bostr.19424s0409 Bostr.19424s0558 Bostr.19424s0578 Bostr.19424s0585 Bostr.19424s0656 Bostr.19424s0785
Bostr.19424s0795 Bostr.19424s0856 Bostr.19424s0990 Bostr.19424s0991 Bostr.19424s1004 Bostr.19424s1017 Bostr.19424s1030 Bostr.19424s1069 Bostr.19427s0033 Bostr.19427s0057 Bostr.20129s0085 Bostr.20129s0113 Bostr.20129s0169 Bostr.20129s0260 Bostr.20129s0264 Bostr.20129s0268 Bostr.20129s0276 Bostr.20129s0278 Bostr.20129s0297 Bostr.20129s0354 Bostr.20129s0397 Bostr.20129s0451 Bostr.20129s0455 Bostr.20129s0511 Bostr.20184s0001
Bostr.2021s0027 Bostr.2021s0063 Bostr.2021s0113 Bostr.20505s0011 Bostr.20505s0051 Bostr.20505s0066 Bostr.20505s0067 Bostr.20889s0001 Bostr.20903s0048 Bostr.20903s0081 Bostr.20903s0089 Bostr.20903s0175 Bostr.20903s0200 Bostr.2128s0025 Bostr.2128s0043 Bostr.2128s0066 Bostr.2128s0086 Bostr.2128s0138 Bostr.2128s0145 Bostr.2128s0168 Bostr.21554s0018 Bostr.22157s0001 Bostr.22157s0108 Bostr.22252s0133 Bostr.22252s0184
Bostr.22252s0185 Bostr.22252s0241 Bostr.22252s0288 Bostr.22252s0368 Bostr.22252s0376 Bostr.22684s0001 Bostr.23794s0222 Bostr.23794s0226 Bostr.23794s0227 Bostr.23794s0269 Bostr.23794s0270 Bostr.23794s0277 Bostr.23794s0459 Bostr.23794s0497 Bostr.23794s0508 Bostr.23794s0631 Bostr.23794s0755 Bostr.23794s0774 Bostr.23794s0803 Bostr.23997s0022 Bostr.23997s0023 Bostr.24399s0045 Bostr.24513s0166 Bostr.25219s0037 Bostr.25219s0043
Bostr.25219s0078 Bostr.25219s0185 Bostr.25219s0284 Bostr.25219s0300 Bostr.25219s0301 Bostr.25219s0317 Bostr.25219s0346 Bostr.25219s0356 Bostr.25219s0415 Bostr.25219s0425 Bostr.25219s0474 Bostr.25219s0487 Bostr.25219s0490 Bostr.25375s0023 Bostr.25375s0026 Bostr.25375s0028 Bostr.25463s0032 Bostr.25463s0070 Bostr.25463s0167 Bostr.25463s0170 Bostr.25463s0248 Bostr.25463s0305 Bostr.25463s0383 Bostr.25494s0049 Bostr.25542s0043
Bostr.25542s0080 Bostr.25542s0136 Bostr.25542s0178 Bostr.2570s0040 Bostr.2570s0070 Bostr.2570s0071 Bostr.2570s0097 Bostr.2570s0196 Bostr.2570s0216 Bostr.25759s0001 Bostr.2590s0001 Bostr.25993s0035 Bostr.25993s0050 Bostr.25993s0081 Bostr.25993s0161 Bostr.25993s0162 Bostr.25993s0245 Bostr.25993s0247 Bostr.25993s0302 Bostr.25993s0329 Bostr.25993s0454 Bostr.25993s0524 Bostr.25993s0534 Bostr.25993s0588 Bostr.25993s0608
Bostr.2618s0065 Bostr.26326s0003 Bostr.26326s0034 Bostr.26326s0097 Bostr.26527s0038 Bostr.26527s0069 Bostr.26527s0127 Bostr.26527s0134 Bostr.26527s0185 Bostr.26527s0197 Bostr.26527s0213 Bostr.26527s0238 Bostr.26527s0247 Bostr.26527s0278 Bostr.26527s0299 Bostr.26527s0360 Bostr.26527s0394 Bostr.26527s0409 Bostr.26527s0453 Bostr.26527s0461 Bostr.26675s0057 Bostr.26675s0109 Bostr.26675s0131 Bostr.26675s0132 Bostr.26675s0170
Bostr.26675s0240 Bostr.26675s0317 Bostr.26675s0319 Bostr.26833s0001 Bostr.26833s0008 Bostr.26833s0127 Bostr.26833s0288 Bostr.26833s0317 Bostr.26833s0321 Bostr.26833s0381 Bostr.26833s0435 Bostr.26833s0443 Bostr.26833s0655 Bostr.26833s0677 Bostr.26833s0782 Bostr.26833s0804 Bostr.26833s0806 Bostr.26833s0881 Bostr.26833s0916 Bostr.26959s0002 Bostr.26959s0087 Bostr.26959s0119 Bostr.26959s0204 Bostr.26959s0210 Bostr.26959s0229
Bostr.26959s0333 Bostr.26959s0356 Bostr.27895s0159 Bostr.27991s0014 Bostr.27991s0044 Bostr.27991s0065 Bostr.27991s0082 Bostr.27991s0104 Bostr.27991s0122 Bostr.27991s0164 Bostr.28243s0024 Bostr.28243s0063 Bostr.28625s0212 Bostr.28625s0312 Bostr.28625s0320 Bostr.28625s0324 Bostr.28794s0013 Bostr.2902s0132 Bostr.2902s0165 Bostr.2902s0236 Bostr.2902s0265 Bostr.2902s0313 Bostr.2902s0345 Bostr.2902s0399 Bostr.29044s0050
Bostr.29044s0055 Bostr.29223s0169 Bostr.29505s0035 Bostr.29827s0109 Bostr.29827s0186 Bostr.29827s0282 Bostr.2983s0005 Bostr.2983s0006 Bostr.2983s0057 Bostr.2983s0110 Bostr.2983s0113 Bostr.2983s0121 Bostr.2983s0192 Bostr.30057s0032 Bostr.30275s0059 Bostr.30275s0087 Bostr.30275s0381 Bostr.3053s0015 Bostr.3148s0016 Bostr.3148s0027 Bostr.3148s0214 Bostr.3148s0260 Bostr.3148s0272 Bostr.3288s0074 Bostr.3288s0105
Bostr.3288s0153 Bostr.3359s0016 Bostr.3359s0056 Bostr.3359s0146 Bostr.3640s0139 Bostr.3751s0037 Bostr.3877s0014 Bostr.3877s0041 Bostr.3877s0053 Bostr.3877s0056 Bostr.4283s0001 Bostr.4824s0001 Bostr.4824s0008 Bostr.4824s0059 Bostr.5022s0096 Bostr.5022s0130 Bostr.5022s0156 Bostr.5325s0035 Bostr.5325s0049 Bostr.5763s0083 Bostr.5763s0089 Bostr.6251s0095 Bostr.6758s0077 Bostr.6864s0018 Bostr.6864s0039
Bostr.6864s0072 Bostr.6864s0135 Bostr.6864s0216 Bostr.6864s0259 Bostr.6864s0283 Bostr.7128s0006 Bostr.7128s0026 Bostr.7128s0110 Bostr.7128s0128 Bostr.7128s0309 Bostr.7128s0334 Bostr.7128s0342 Bostr.7128s0368 Bostr.7128s0387 Bostr.7128s0514 Bostr.7128s0593 Bostr.7128s0646 Bostr.7128s0687 Bostr.7128s0700 Bostr.7200s0017 Bostr.7200s0074 Bostr.7200s0098 Bostr.7200s0100 Bostr.7200s0103 Bostr.7200s0117
Bostr.7200s0118 Bostr.7200s0138 Bostr.7200s0161 Bostr.7200s0167 Bostr.7200s0177 Bostr.7305s0001 Bostr.7305s0042 Bostr.7365s0055 Bostr.7365s0057 Bostr.7365s0072 Bostr.7867s0022 Bostr.7867s0095 Bostr.7867s0103 Bostr.7867s0104 Bostr.7867s0184 Bostr.7867s0234 Bostr.7867s0248 Bostr.7867s0288 Bostr.7867s0390 Bostr.7867s0632 Bostr.7867s0636 Bostr.7867s0677 Bostr.7867s0756 Bostr.7867s0806 Bostr.7867s0851
Bostr.7867s0971 Bostr.7867s1009 Bostr.7867s1113 Bostr.7867s1117 Bostr.7867s1132 Bostr.7867s1170 Bostr.7867s1216 Bostr.7867s1282 Bostr.7867s1381 Bostr.7867s1426 Bostr.7867s1492 Bostr.7867s1495 Bostr.7867s1546 Bostr.7867s1568 Bostr.7903s0016 Bostr.7903s0073 Bostr.7903s0077 Bostr.7903s0092 Bostr.7903s0152 Bostr.7903s0155 Bostr.7903s0176 Bostr.8169s0034 Bostr.8819s0085 Bostr.9017s0022 Bostr.9017s0026
Bostr.9017s0028 Bostr.9345s0049 Bostr.9600s0009 Bostr.9638s0019 Bostr.9638s0095 Bostr.9686s0005

Regulon: Bostr.28794s0029 targets
